Glycine cleavage in Paenibacillus polymyxa SC2

Genome GCF_000164985.3 (Bacilli); 5 of 5 orthologous groups present.

- GcvP1, Glycine cleavage system protein P (pyridoxal-binding), N-terminal domain (COG0403; EC 1.4.4.2): PPSC2_RS47575 (WP_013372576.1, 451 aa)
  N(6)-[(R)-lipoyl]-L-lysyl-[glycine-cleavage complex H protein] + glycine + H(+) = N(6)-[(R)-S(8)-aminomethyldihydrolipoyl]-L-lysyl-[glycine-cleavage complex H protein] + CO2
- GcvP2, Glycine cleavage system protein P (pyridoxal-binding), C-terminal domain (COG1003; EC 1.4.4.2): PPSC2_RS47580 (WP_013372577.1, 498 aa)
  N(6)-[(R)-lipoyl]-L-lysyl-[glycine-cleavage complex H protein] + glycine + H(+) = N(6)-[(R)-S(8)-aminomethyldihydrolipoyl]-L-lysyl-[glycine-cleavage complex H protein] + CO2
- GcvT, Glycine cleavage system protein T (aminomethyltransferase) (COG0404; EC 2.1.2.10): PPSC2_RS47570 (WP_013372575.1, 366 aa)
  N(6)-[(R)-S(8)-aminomethyldihydrolipoyl]-L-lysyl-[protein] + (6S)-5,6,7,8-tetrahydrofolate = N(6)-[(R)-dihydrolipoyl]-L-lysyl-[protein] + (6R)-5,10-methylene-5,6,7,8-tetrahydrofolate + NH4(+)
- GcvH, Glycine cleavage system protein H (lipoate-binding) (COG0509): PPSC2_RS47565 (WP_016324642.1, 132 aa)
- Lpd, Dihydrolipoyl dehydrogenase (COG1249; EC 1.8.1.4): PPSC2_RS32125 (WP_013369288.1, 561 aa), PPSC2_RS40335 (WP_013371047.1, 673 aa), PPSC2_RS42250 (WP_013371454.1, 473 aa), PPSC2_RS43695 (WP_013371752.1, 473 aa)
  N(6)-[(R)-dihydrolipoyl]-L-lysyl-[protein] + NAD(+) = N(6)-[(R)-lipoyl]-L-lysyl-[protein] + NADH + H(+)
